Path2Models BMID000000140346: Tropane, piperidine and pyridine alkaloid biosynthesis
Organism: Blochmannia floridanus
2 reactions and 3 genes.
The model assigns no subsystems; reactions are grouped by the KEGG pathway of their KEGG reaction, so a group may be only a fragment of its pathway. Arrows are two-way because the pipeline did not curate directions.

1. L-Phenylalanine:2-oxoglutarate aminotransferase (MNXR32168_i), EC 2.6.1.1, 2.6.1.24, 2.6.1.42, 2.6.1.5, 2.6.1.57, 2.6.1.58, 2.6.1.60, 2.6.1.7, 2.6.1.9
   2-oxoglutarate + L-phenylalanine ⇌ keto-phenylpyruvate + L-glutamate  (intracellular)
   Genes: Bfl464 or Bfl422 or MetaCyc_GHF7_422_MONOMER

2. L-phenylalanine:pyruvate aminotransferase (MNXR8072_i), EC 2.6.1.58
   pyruvate + L-phenylalanine ⇌ keto-phenylpyruvate + L-alanine zwitterion  (intracellular)
   Genes: Bfl422 or Bfl464

Genes: Bfl464, Bfl422, MetaCyc_GHF7_422_MONOMER